Arginine and proline metabolism - Acanthopagrus latus (yellowfin seabream)
KEGG pathway alat00330
Organism: Acanthopagrus latus (yellowfin seabream) (Eukaryotes > Animals > Fishes > other Teleostei)
Genes are placed on KEGG's reference pathway by orthology. The organism may not use every step.
Class: Metabolism > Amino acid metabolism

Proline metabolism (module M00972, complete in this genome):
(1) L-Ornithine <=> L-Glutamate 5-semialdehyde. L-Ornithine + 2-Oxoglutarate <=> L-Glutamate 5-semialdehyde + L-Glutamate (R00667, EC 2.6.1.13). Catalysed by ornithine--oxo-acid transaminase: oat (119009550).
(2) L-Glutamate 5-semialdehyde <=> (S)-1-Pyrroline-5-carboxylate. L-Glutamate 5-semialdehyde <=> (S)-1-Pyrroline-5-carboxylate + H2O (R03314). Non-enzymatic.
(3) (S)-1-Pyrroline-5-carboxylate <=> L-Proline. L-Proline + NAD+ <=> (S)-1-Pyrroline-5-carboxylate + NADH + H+ (R01248, EC 1.5.1.2). Catalysed by pyrroline-5-carboxylate reductase: pycr1a (119013604), pycr1b (119028473), pycr3 (119029226). Alternatively: L-Proline + NADP+ <=> (S)-1-Pyrroline-5-carboxylate + NADPH + H+ (R01251, EC 1.5.1.2). Catalysed by pyrroline-5-carboxylate reductase: pycr1a, pycr1b, pycr3.
(4) L-Proline => (S)-1-Pyrroline-5-carboxylate. L-Proline + Quinone <=> (S)-1-Pyrroline-5-carboxylate + Hydroquinone (R01253, EC 1.5.5.2). Catalysed by proline dehydrogenase: prodhb (119019863), prodha (119030461).

Creatine pathway (module M00047, complete in this genome):
(1) L-Arginine <=> Guanidinoacetate. L-Arginine + Glycine <=> L-Ornithine + Guanidinoacetate (R00565, EC 2.1.4.1). Catalysed by glycine amidinotransferase: gatm (119018688).
(2) Guanidinoacetate => Creatine. S-Adenosyl-L-methionine + Guanidinoacetate <=> S-Adenosyl-L-homocysteine + Creatine (R01883, EC 2.1.1.2). Catalysed by guanidinoacetate N-methyltransferase: gamt (119028000).
(3) Creatine => Phosphocreatine. ATP + Creatine <=> ADP + Phosphocreatine (R01881, EC 2.7.3.2). Catalysed by creatine kinase: 119012787, 119020310, ckmt1 (119024065), ckmt2a (119030595), ckba (119034360); creatine kinase M-type: ckmb (119013669), zgc:172076 (119024053), ckma (119030665).
(4) Phosphocreatine => Creatinine. Phosphocreatine <=> Creatinine + Orthophosphate (R07420). Non-enzymatic.

Proline biosynthesis, glutamate => proline (module M00015, complete in this genome):
(1) L-Glutamate => L-Glutamyl 5-phosphate. ATP + L-Glutamate <=> ADP + L-Glutamyl 5-phosphate (R00239, EC 2.7.2.11). Catalysed by delta-1-pyrroline-5-carboxylate synthetase: aldh18a1 (119010131), 119033345.
(2) L-Glutamyl 5-phosphate => L-Glutamate 5-semialdehyde. L-Glutamate 5-semialdehyde + Orthophosphate + NADP+ <=> L-Glutamyl 5-phosphate + NADPH + H+ (R03313, EC 1.2.1.41). Catalysed by delta-1-pyrroline-5-carboxylate synthetase: aldh18a1, 119033345.
(3) L-Glutamate 5-semialdehyde <=> (S)-1-Pyrroline-5-carboxylate. L-Glutamate 5-semialdehyde <=> (S)-1-Pyrroline-5-carboxylate + H2O (R03314). Non-enzymatic.
(4) (S)-1-Pyrroline-5-carboxylate <=> L-Proline. Reaction R01251 (pycr1a, pycr1b, pycr3), as in step 3 of module M00972.

Polyamine biosynthesis, arginine => ornithine => putrescine (module M00134, complete in this genome):
(1) L-Arginine => L-Ornithine. L-Arginine + H2O <=> L-Ornithine + Urea (R00551, EC 3.5.3.1). Catalysed by arginase: arg2 (119004332), arg1 (119009796).
(2) L-Ornithine => Putrescine. L-Ornithine <=> Putrescine + CO2 (R00670, EC 4.1.1.17). Catalysed by ornithine decarboxylase: odc1 (119004982).

GABA biosynthesis, eukaryotes, putrescine => GABA (module M00135, complete in this genome):
(1) Putrescine => N-Acetylputrescine. Reaction R01156. No gene is listed for this step.
(2) N-Acetylputrescine => N4-Acetylaminobutanal. N-Acetylputrescine + H2O + Oxygen <=> N4-Acetylaminobutanal + Ammonia + Hydrogen peroxide (R04025, EC 1.4.3.4). Catalysed by monoamine oxidase: maoa (119026122), si:ch211-127i16.2 (119030287).
(3) N4-Acetylaminobutanal => 4-Acetamidobutanoate. N4-Acetylaminobutanal + NAD+ + H2O <=> 4-Acetamidobutanoate + NADH + H+ (R05050, EC 1.2.1.3). Catalysed by aldehyde dehydrogenase (NAD+): 119006796, 119011577, aldh16a1 (119013508), 119030206, aldh3a2b (119031467); aldehyde dehydrogenase family 9 member A1: aldh9a1b (119011614), aldh9a1a.1 (119029163); aldehyde dehydrogenase family 7 member A1: aldh7a1 (119028977).
(4) 4-Acetamidobutanoate => 4-Aminobutanoate. Reaction R01987. No gene is listed for this step.

Polyamine biosynthesis, arginine => agmatine => putrescine => spermidine (module M00133, partly present):
(1) L-Arginine => Agmatine. Reaction R00566. No gene is listed for this step.
(2) Agmatine => Putrescine. Reaction R01157. No gene is listed for this step.
(3) New starting compound: S-Adenosyl-L-methionine => S-Adenosylmethioninamine. S-Adenosyl-L-methionine + H+ <=> S-Adenosylmethioninamine + CO2 (R00178, EC 4.1.1.50). Catalysed by S-adenosylmethionine decarboxylase: amd1 (119012442).
(4) S-Adenosylmethioninamine + Putrescine => Spermidine. S-Adenosylmethioninamine + Putrescine <=> 5'-Methylthioadenosine + Spermidine (R01920, EC 2.5.1.16). Catalysed by spermidine synthase: srm (119023269).

Further reactions:
  L-Glutamate 5-semialdehyde => L-Glutamate. L-Glutamate 5-semialdehyde + NADP+ + H2O <=> L-Glutamate + NADPH + H+ (R13148, EC 1.2.1.88). Catalysed by 1-pyrroline-5-carboxylate dehydrogenase: aldh4a1 (119020745).
  L-Arginine => N(omega)-Hydroxyarginine. L-Arginine + Oxygen + NADPH + H+ <=> N(omega)-Hydroxyarginine + NADP+ + H2O (R00558, EC 1.14.13.39). Catalysed by nitric-oxide synthase, brain: nos1 (119019240).
  N(omega)-Hydroxyarginine => Nitric oxide. NADPH + 2 N(omega)-Hydroxyarginine + 2 Oxygen + H+ <=> NADP+ + 2 Nitric oxide + 2 L-Citrulline + 2 H2O (R00111, EC 1.14.13.39). Catalysed by nitric-oxide synthase, brain: nos1.
  4-Guanidinobutanoate <=> 4-Aminobutanoate. 4-Guanidinobutanoate + H2O <=> 4-Aminobutanoate + Urea (R01990, EC 3.5.3.7). Catalysed by taurocyamine/4-guanidinobutanoate/3-guanidinopropanoate hydrolase: agmat (119022793).
  4-Aminobutanoate => 4-Guanidinobutanoate. L-Arginine + 4-Aminobutanoate <=> L-Ornithine + 4-Guanidinobutanoate (R01989, EC 2.1.4.1). Catalysed by glycine amidinotransferase: gatm.
  4-Aminobutanoate => Homocarnosine. Homocarnosine + H2O <=> 4-Aminobutanoate + L-Histidine (R01992, EC 3.4.13.18). Catalysed by cytosolic nonspecific dipeptidase: cndp2 (119016670).
  Putrescine => 4-Aminobutyraldehyde. Putrescine + Oxygen + H2O <=> 4-Aminobutyraldehyde + Ammonia + Hydrogen peroxide (R01151, EC 1.4.3.22). Catalysed by diamine oxidase: aoc1 (119008442).
  4-Aminobutyraldehyde => 4-Aminobutanoate. 4-Aminobutyraldehyde + NADP+ + H2O <=> 4-Aminobutanoate + NADPH + H+ (R01986, EC 1.2.1.3). Catalysed by aldehyde dehydrogenase (NAD+): 119006796, 119011577, aldh16a1, 119030206, aldh3a2b; aldehyde dehydrogenase family 9 member A1: aldh9a1b, aldh9a1a.1; aldehyde dehydrogenase family 7 member A1: aldh7a1.
  4-Aminobutyraldehyde => 4-Aminobutanoate. 4-Aminobutyraldehyde + NAD+ + H2O <=> 4-Aminobutanoate + NADH + H+ (R02549, EC 1.2.1.3). Catalysed by aldehyde dehydrogenase (NAD+): 119006796, 119011577, aldh16a1, 119030206, aldh3a2b; aldehyde dehydrogenase family 9 member A1: aldh9a1b, aldh9a1a.1; aldehyde dehydrogenase family 7 member A1: aldh7a1.
  Putrescine => N-Acetylputrescine. Acetyl-CoA + Putrescine <=> CoA + N-Acetylputrescine (R01154, EC 2.3.1.57). Catalysed by diamine N-acetyltransferase: 119009102, 119027420, 119027592, 119030823, 119030824, 119031203.
  S-Adenosylmethioninamine + Spermidine => Spermine. S-Adenosylmethioninamine + Spermidine <=> 5'-Methylthioadenosine + Spermine (R02869, EC 2.5.1.22). Catalysed by spermine synthase: sms (119031141).
  Spermine => Spermidine. Spermine + Oxygen + H2O <=> Spermidine + 3-Aminopropanal + Hydrogen peroxide (R09076, EC 1.5.3.16). Catalysed by spermine oxidase: smox (119021853).
  L-Glutamate 5-semialdehyde => L-Glutamate. L-Glutamate 5-semialdehyde + NAD+ + H2O <=> L-Glutamate + NADH + H+ (R00245, EC 1.2.1.88). Catalysed by 1-pyrroline-5-carboxylate dehydrogenase: aldh4a1.
  (S)-1-Pyrroline-5-carboxylate => L-Glutamate. (S)-1-Pyrroline-5-carboxylate + NAD+ + 2 H2O <=> L-Glutamate + NADH + H+ (R00707, EC 1.2.1.88). Catalysed by 1-pyrroline-5-carboxylate dehydrogenase: aldh4a1.
  L-Proline => Hydroxyproline. L-Proline + 2-Oxoglutarate + Oxygen <=> Hydroxyproline + Succinate + CO2 (R01252, EC 1.14.11.2). Catalysed by prolyl 4-hydroxylase: p4ha3 (119006309), p4ha1a (119009795), p4ha2 (119031313), p4ha1b (119033218).
  Hydroxyproline => L-1-Pyrroline-3-hydroxy-5-carboxylate. Hydroxyproline + Quinone <=> L-1-Pyrroline-3-hydroxy-5-carboxylate + Hydroquinone (R03295, EC 1.5.5.3). Catalysed by hydroxyproline dehydrogenase: prodh2 (119009899).
  L-1-Pyrroline-3-hydroxy-5-carboxylate => Hydroxyproline. Hydroxyproline + NAD+ <=> L-1-Pyrroline-3-hydroxy-5-carboxylate + NADH + H+ (R03291, EC 1.5.1.2). Catalysed by pyrroline-5-carboxylate reductase: pycr1a, pycr1b, pycr3.
  L-1-Pyrroline-3-hydroxy-5-carboxylate => Hydroxyproline. Hydroxyproline + NADP+ <=> L-1-Pyrroline-3-hydroxy-5-carboxylate + NADPH + H+ (R03293, EC 1.5.1.2). Catalysed by pyrroline-5-carboxylate reductase: pycr1a, pycr1b, pycr3.
  L-4-Hydroxyglutamate semialdehyde => L-erythro-4-Hydroxyglutamate. L-erythro-4-Hydroxyglutamate + NADH + H+ <=> L-4-Hydroxyglutamate semialdehyde + NAD+ + H2O (R05051, EC 1.2.1.88). Catalysed by 1-pyrroline-5-carboxylate dehydrogenase: aldh4a1.
  L-erythro-4-Hydroxyglutamate => (4R)-4-Hydroxy-2-oxoglutarate. L-erythro-4-Hydroxyglutamate + 2-Oxoglutarate <=> (4R)-4-Hydroxy-2-oxoglutarate + L-Glutamate (R05052, EC 2.6.1.1). Catalysed by aspartate aminotransferase, cytoplasmic: 119019175, got1l1 (119019712), got1 (119033625); aspartate aminotransferase, mitochondrial: 119018035.
  (4R)-4-Hydroxy-2-oxoglutarate => Glyoxylate + Pyruvate. (4R)-4-Hydroxy-2-oxoglutarate <=> Pyruvate + Glyoxylate (R00471, EC 4.1.3.16). Catalysed by 4-hydroxy-2-oxoglutarate aldolase: hoga1 (119019204).
  L-1-Pyrroline-3-hydroxy-5-carboxylate => L-erythro-4-Hydroxyglutamate. L-1-Pyrroline-3-hydroxy-5-carboxylate + NAD+ + 2 H2O <=> L-erythro-4-Hydroxyglutamate + NADH + H+ (R04444, EC 1.2.1.88). Catalysed by 1-pyrroline-5-carboxylate dehydrogenase: aldh4a1.
  L-1-Pyrroline-3-hydroxy-5-carboxylate => L-erythro-4-Hydroxyglutamate. L-1-Pyrroline-3-hydroxy-5-carboxylate + NADP+ + 2 H2O <=> L-erythro-4-Hydroxyglutamate + NADPH + H+ (R04445, EC 1.2.1.88). Catalysed by 1-pyrroline-5-carboxylate dehydrogenase: aldh4a1.
  D-Proline => 1-Pyrroline-2-carboxylate. D-Proline + Oxygen <=> 1-Pyrroline-2-carboxylate + Hydrogen peroxide (R02894, EC 1.4.3.3). Catalysed by D-amino-acid oxidase: 119020144.
  Peptide => L-Proline. Peptide + H2O <=> L-Proline + Peptide (R00135, EC 3.4.11.5). Catalysed by cytosol aminopeptidase: lap3 (119029612).
  trans-3-Hydroxy-L-proline => 1-Pyrroline-2-carboxylate. trans-3-Hydroxy-L-proline <=> 1-Pyrroline-2-carboxylate + H2O (R04374, EC 4.2.1.77). Catalysed by trans-L-3-hydroxyproline dehydratase: 119012688.

Modules complete in this genome:
  Polyamine biosynthesis, arginine => ornithine => putrescine (M00134)
  GABA biosynthesis, eukaryotes, putrescine => GABA (M00135)
  Creatine pathway (M00047)
  Proline biosynthesis, glutamate => proline (M00015)
  Proline degradation, proline => glutamate (M00970)
  Proline metabolism (M00972)
